# Nitrogen metabolism - Paralcaligenes sp. KSB-10
KEGG pathway park00910
Organism: Paralcaligenes sp. KSB-10 (Prokaryotes > Bacteria > Betaproteobacteria > Paralcaligenes)
The steps and any description are KEGG's general ones. This genome's genes are matched to them by orthology.
Class: Metabolism > Energy metabolism

Assimilatory nitrate reduction, nitrate => ammonia (module M00531, complete in this genome)
1. Nitrate <=> Nitrite. Nitrite + Acceptor + H2O <=> Nitrate + Reduced acceptor (R00798, EC 1.7.99.-). Catalysed by nitrate reductase / nitrite oxidoreductase, alpha subunit: LSG25_07395; nitrate reductase / nitrite oxidoreductase, beta subunit: narH (LSG25_07400); assimilatory nitrate reductase catalytic subunit: LSG25_03855; nitrate reductase gamma subunit: narI (LSG25_07410).
2. Nitrite => Ammonia. Ammonia + 3 NAD+ + 2 H2O <=> Nitrite + 3 NADH + 3 H+ (R00787, EC 1.7.1.4). Catalysed by nitrite reductase [NAD(P)H] small subunit: nirD (LSG25_03850); nitrite reductase [NAD(P)H] large subunit: nirB (LSG25_03845). Alternatively: Ammonia + 3 NADP+ + 2 H2O <=> Nitrite + 3 NADPH + 3 H+ (R00789, EC 1.7.1.4). Catalysed by nitrite reductase [NAD(P)H] small subunit: nirD; nitrite reductase [NAD(P)H] large subunit: nirB.

Further reactions
- Nitric oxide => Nitrous oxide. 2 Nitric oxide + 2 Ferrocytochrome c + 2 H+ <=> Nitrous oxide + 2 Ferricytochrome c + H2O (R00294, EC 1.7.2.5). Catalysed by nitric oxide reductase subunit B: LSG25_08630.
- Nitrate => Nitrite. Nitrate + Hydroquinone <=> Nitrite + Quinone + H2O (R09497, EC 1.7.5.1). Catalysed by nitrate reductase / nitrite oxidoreductase, alpha subunit: LSG25_07395; nitrate reductase / nitrite oxidoreductase, beta subunit: narH; nitrate reductase gamma subunit: narI.
- Ammonia => L-Glutamine. ATP + L-Glutamate + Ammonia <=> ADP + Orthophosphate + L-Glutamine (R00253, EC 6.3.1.2). Catalysed by glutamine synthetase: glnA (LSG25_02100).
- L-Glutamate <=> Ammonia. L-Glutamate + NAD+ + H2O <=> 2-Oxoglutarate + Ammonia + NADH + H+ (R00243, EC 1.4.1.3). Catalysed by glutamate dehydrogenase (NAD(P)+): LSG25_12625.
- L-Glutamate <=> Ammonia. L-Glutamate + NADP+ + H2O <=> 2-Oxoglutarate + Ammonia + NADPH + H+ (R00248, EC 1.4.1.13, 1.4.1.3, 1.4.1.4). Catalysed by glutamate dehydrogenase (NAD(P)+): LSG25_12625; glutamate dehydrogenase (NADP+): gdhA (LSG25_04335); glutamate synthase (NADPH) large chain: LSG25_14615; glutamate synthase (NADPH) small chain: LSG25_14620.
- L-Glutamine => L-Glutamate. 2 L-Glutamate + NADP+ <=> L-Glutamine + 2-Oxoglutarate + NADPH + H+ (R00114, EC 1.4.1.13). Catalysed by glutamate synthase (NADPH) large chain: LSG25_14615; glutamate synthase (NADPH) small chain: LSG25_14620.
- CO2 => HCO3-. HCO3- + H+ <=> CO2 + H2O (R10092, EC 4.2.1.1). Catalysed by carbonic anhydrase: LSG25_15805; carbonic anhydrase: LSG25_01685.
- 2-Nitropropane => Nitrite. Ethylnitronate + Oxygen + Reduced FMN <=> Acetaldehyde + Nitrite + FMN + H2O (R00025, EC 1.13.12.16). Catalysed by nitronate monooxygenase: LSG25_13870, LSG25_16865, LSG25_20245.

Other genes on the map
- LSG25_07420: NarK/NasA family nitrate transporter [K02575]
- LSG25_15710: ABC transporter substrate-binding protein [K15576]
- ntrB (LSG25_15715): nitrate ABC transporter permease [K15577]
- LSG25_15720: ABC transporter ATP-binding protein [K15578; EC 7.3.2.4]

Modules complete in this genome
- Assimilatory nitrate reduction, nitrate => ammonia (M00531)
